OXCT1
Organism: Homo sapiens
Evidence: text mining, prediction, high-throughput screens or automatic expansion of pathway diagrams; not curated as such by hand
Identifier: P55809
Protein name: Succinyl-CoA:3-ketoacid coenzyme A transferase 1, mitochondrial

Text-mined or predicted regulation:
E2F4 (Transcription factor E2F4) regulates transcription of OXCT1 [HTRIdb, PAZAR, DoRothEA confidence D; PMID 17531812]
SP1 (Transcription factor Sp1) induces transcription of OXCT1 [ExTRI; PMID 18648183]
YY1 (Transcriptional repressor protein YY1) represses transcription of OXCT1 [ORegAnno, DoRothEA confidence D; PMID 22951020]
Transcription factors without a cited paper, each regulates transcription of OXCT1: CTCF, EGR1, ETS1, FOXA1, GATA2, HNF4A, MITF, STAT1, TFAP2C, ZNF263 [PAZAR, DoRothEA confidence D]; FOS [JASPAR, PAZAR, DoRothEA confidence C]; GTF2B, HOXB13, OTX2, POU2F1, TWIST1, XBP1 [ReMap, DoRothEA confidence D]; PRDM14 [HOCOMOCO, PAZAR, DoRothEA confidence C]